L-histidine degradation into L-glutamate in Gavia stellata

Class: Amino-acid degradation. Proteins placed by automatic annotation (unreviewed entries).

Sub-pathway: N-formimidoyl-L-glutamate from L-histidine
Step 1 of 3: histidine ammonia-lyase (EC 4.3.1.3). Genes: N328_12439 (A0A093FYC4)
  L-histidine = trans-urocanate + NH4(+) [RHEA:21232]
Step 2 of 3: urocanate hydratase (EC 4.2.1.49). Genes: N328_08394 (A0A093FJH2)
  4-imidazolone-5-propanoate = trans-urocanate + H2O [RHEA:13101]
Step 3 of 3: imidazolonepropionase (EC 3.5.2.7). Genes: N328_12438 (A0A093FRV6)
  4-imidazolone-5-propanoate + H2O = N-formimidoyl-L-glutamate [RHEA:23660]
